# Cell cycle organisation > organellar DNA replication > DNA gyrase complex > subunit B

Organism: Helianthus annuus
Source: MapMan bin assignment (PLAZA 5.0)

Genes assigned to this bin (1):
- HanXRQChr01g0008211

Identifier: 13.5.3.2
Parent bin: Cell cycle organisation > organellar DNA replication > DNA gyrase complex
